XMP biosynthesis via de novo pathway in Metarhizium guizhouense ARSEF 977

Class: Purine metabolism. Proteins placed by automatic annotation (unreviewed entries).

Sub-pathway: XMP from IMP
Step 1 of 1: IMP dehydrogenase (EC 1.1.1.205). Genes: MGU_03196 (A0A0B4HIR3)
  IMP + NAD(+) + H2O = XMP + NADH + H(+) [RHEA:11708]
